Polypeptide chain elongation in Sphingomonas kyeonggiensis

Class: Protein biosynthesis. Proteins placed by automatic annotation (unreviewed entries).

Other members. Genes: efp (GGR46_001281, A0A7W6NW27), efp (HNP52_002072, A0A7W7K104)
